# Folate biosynthesis - Enhydra lutris kenyoni (northern sea otter)
KEGG pathway elk00790
Organism: Enhydra lutris kenyoni (northern sea otter) (Eukaryotes > Animals > Mammals > Carnivora)
Genes are placed on KEGG's reference pathway by orthology. The organism may not use every step.
Class: Metabolism > Metabolism of cofactors and vitamins

## Tetrahydrobiopterin biosynthesis, GTP => BH4 (module M00842, complete in this genome)
1. GTP => Formamidopyrimidine nucleoside triphosphate. GTP + H2O <=> Formamidopyrimidine nucleoside triphosphate (R00428, EC 3.5.4.16). Catalysed by GTP cyclohydrolase IA: 111139155.
2. Formamidopyrimidine nucleoside triphosphate => 2,5-Diaminopyrimidine nucleoside triphosphate. Formamidopyrimidine nucleoside triphosphate + H2O <=> 2,5-Diaminopyrimidine nucleoside triphosphate + Formate (R05046, EC 3.5.4.16). Catalysed by GTP cyclohydrolase IA: 111139155.
3. 2,5-Diaminopyrimidine nucleoside triphosphate <=> 2,5-Diamino-6-(5'-triphosphoryl-3',4'-trihydroxy-2'-oxopentyl)-amino-4-oxopyrimidine (R05048, EC 3.5.4.16). Catalysed by GTP cyclohydrolase IA: 111139155.
4. 2,5-Diamino-6-(5'-triphosphoryl-3',4'-trihydroxy-2'-oxopentyl)-amino-4-oxopyrimidine => 7,8-Dihydroneopterin 3'-triphosphate. 7,8-Dihydroneopterin 3'-triphosphate + H2O <=> 2,5-Diamino-6-(5'-triphosphoryl-3',4'-trihydroxy-2'-oxopentyl)-amino-4-oxopyrimidine (R04639, EC 3.5.4.16). Catalysed by GTP cyclohydrolase IA: 111139155.
5. 7,8-Dihydroneopterin 3'-triphosphate => 6-Pyruvoyltetrahydropterin. 7,8-Dihydroneopterin 3'-triphosphate <=> 6-Pyruvoyltetrahydropterin + Triphosphate (R04286, EC 4.2.3.12). Catalysed by 6-pyruvoyltetrahydropterin/6-carboxytetrahydropterin synthase: 111153903.
6. 6-Pyruvoyltetrahydropterin => Tetrahydrobiopterin. Tetrahydrobiopterin + 2 NADP+ <=> 6-Pyruvoyltetrahydropterin + 2 NADPH + 2 H+ (R08208, EC 1.1.1.153). Catalysed by sepiapterin reductase: 111148133.

## Molybdenum cofactor biosynthesis, GTP => molybdenum cofactor (module M00880, complete in this genome)
1. GTP => (8S)-3',8-Cyclo-7,8-dihydroguanosine 5'-triphosphate. GTP + S-Adenosyl-L-methionine + Reduced acceptor <=> (8S)-3',8-Cyclo-7,8-dihydroguanosine 5'-triphosphate + 5'-Deoxyadenosine + L-Methionine + Acceptor (R09394, EC 4.1.99.22). Catalysed by GTP 3',8-cyclase / cyclic pyranopterin monophosphate synthase: 111147614.
2. (8S)-3',8-Cyclo-7,8-dihydroguanosine 5'-triphosphate => Precursor Z. (8S)-3',8-Cyclo-7,8-dihydroguanosine 5'-triphosphate + H2O <=> Precursor Z + Diphosphate (R11372, EC 4.6.1.17). Catalysed by GTP 3',8-cyclase / cyclic pyranopterin monophosphate synthase: 111147614.
3. Precursor Z => Molybdopterin. Precursor Z + 2 Thiocarboxy-[sulfur-carrier protein] <=> Molybdopterin + 2 Sulfur-carrier protein (R09395, EC 2.8.1.12). Catalysed by molybdopterin synthase catalytic subunit: 111141085.
4. Molybdopterin => Adenylated molybdopterin. ATP + Molybdopterin <=> Diphosphate + Adenylated molybdopterin (R09726, EC 2.7.7.75). Catalysed by gephyrin: 111148720.
5. Adenylated molybdopterin => Molybdoenzyme molybdenum cofactor. Adenylated molybdopterin + Molybdate <=> Molybdoenzyme molybdenum cofactor + AMP + H2O (R09735, EC 2.10.1.1). Catalysed by gephyrin: 111148720.

## Tetrahydrofolate biosynthesis, GTP => THF (module M00126, partly present)
1. GTP => Formamidopyrimidine nucleoside triphosphate. Reaction R00428 (111139155), as in step 1 of module M00842.
2. Formamidopyrimidine nucleoside triphosphate => 2,5-Diaminopyrimidine nucleoside triphosphate. Reaction R05046 (111139155), as in step 2 of module M00842.
3. 2,5-Diaminopyrimidine nucleoside triphosphate => 2,5-Diamino-6-(5'-triphosphoryl-3',4'-trihydroxy-2'-oxopentyl)-amino-4-oxopyrimidine. Reaction R05048 (111139155), as in step 3 of module M00842.
4. 2,5-Diamino-6-(5'-triphosphoryl-3',4'-trihydroxy-2'-oxopentyl)-amino-4-oxopyrimidine => 7,8-Dihydroneopterin 3'-triphosphate. Reaction R04639 (111139155), as in step 4 of module M00842.
5. 7,8-Dihydroneopterin 3'-triphosphate => Dihydroneopterin phosphate. Reaction R04638. No gene is listed for this step.
6. Dihydroneopterin phosphate => 7,8-Dihydroneopterin. Reaction R04621. No gene is listed for this step.
  Alternative to steps 5-6: 7,8-Dihydroneopterin 3'-triphosphate => 7,8-Dihydroneopterin. 7,8-Dihydroneopterin 3'-triphosphate + 3 H2O <=> 7,8-Dihydroneopterin + 3 Orthophosphate (R04620, EC 3.1.3.1). Catalysed by alkaline phosphatase: 111143173, ALPL (111154696).
7. 7,8-Dihydroneopterin => 6-(Hydroxymethyl)-7,8-dihydropterin. Reaction R03504. No gene is listed for this step.
8. 6-(Hydroxymethyl)-7,8-dihydropterin => 6-Hydroxymethyl-7,8-dihydropterin diphosphate. Reaction R03503. No gene is listed for this step.
9. From the product of step 7: 6-(Hydroxymethyl)-7,8-dihydropterin => Dihydropteroate. Reaction R03066. No gene is listed for this step.
10. From the product of step 8: 6-Hydroxymethyl-7,8-dihydropterin diphosphate => Dihydropteroate. Reaction R03067. No gene is listed for this step.
11. Dihydropteroate => Dihydrofolate. ATP + Dihydropteroate + L-Glutamate <=> ADP + Orthophosphate + Dihydrofolate (R02237, EC 6.3.2.17). Catalysed by folylpolyglutamate synthase: 111145665.
12. Dihydrofolate <=> Tetrahydrofolate. Tetrahydrofolate + NAD+ <=> Dihydrofolate + NADH + H+ (R00936, EC 1.5.1.3). Catalysed by dihydrofolate reductase: 111148259. Alternatively: Tetrahydrofolate + NADP+ <=> Dihydrofolate + NADPH + H+ (R00939, EC 1.5.1.3). Catalysed by dihydrofolate reductase: 111148259.

## Further reactions
  7,8-Dihydroneopterin 3'-triphosphate => 6-Carboxy-5,6,7,8-tetrahydropterin. 7,8-Dihydroneopterin 3'-triphosphate + H2O <=> 6-Carboxy-5,6,7,8-tetrahydropterin + Acetaldehyde + Triphosphate (R09959, EC 4.1.2.50). Catalysed by 6-pyruvoyltetrahydropterin/6-carboxytetrahydropterin synthase: 111153903.
  Dihydrofolate <=> Folate. Dihydrofolate + NAD+ <=> Folate + NADH + H+ (R02235, EC 1.5.1.3). Catalysed by dihydrofolate reductase: 111148259.
  Folate => Tetrahydrofolate. Tetrahydrofolate + 2 NAD+ <=> Folate + 2 NADH + 2 H+ (R00937, EC 1.5.1.3). Catalysed by dihydrofolate reductase: 111148259.
  Tetrahydrofolate <=> THF-L-glutamate. ATP + Tetrahydrofolate + L-Glutamate <=> ADP + Orthophosphate + THF-L-glutamate (R00942, EC 6.3.2.17). Catalysed by folylpolyglutamate synthase: 111145665.
  Folate => Tetrahydrofolate. Tetrahydrofolate + 2 NADP+ <=> Folate + 2 NADPH + 2 H+ (R00940, EC 1.5.1.3). Catalysed by dihydrofolate reductase: 111148259.
  Dihydrofolate <=> Folate. Dihydrofolate + NADP+ <=> Folate + NADPH + H+ (R02236, EC 1.5.1.3). Catalysed by dihydrofolate reductase: 111148259.
  6-Pyruvoyltetrahydropterin => 6-Lactoyl-5,6,7,8-tetrahydropterin. 6-Lactoyl-5,6,7,8-tetrahydropterin + NADP+ <=> 6-Pyruvoyltetrahydropterin + NADPH + H+ (R04285, EC 1.1.1.184, 1.1.1.21). Catalysed by aldehyde reductase: 111152013; carbonyl reductase 1: 111155701, 111155789.
  6-Lactoyl-5,6,7,8-tetrahydropterin => Tetrahydrobiopterin. Tetrahydrobiopterin + NADP+ <=> 6-Lactoyl-5,6,7,8-tetrahydropterin + NADPH + H+ (R01813, EC 1.1.1.153). Catalysed by sepiapterin reductase: 111148133.
  Tetrahydrobiopterin => 4a-Hydroxytetrahydrobiopterin. L-Phenylalanine + Tetrahydrobiopterin + Oxygen <=> L-Tyrosine + 4a-Hydroxytetrahydrobiopterin (R07211, EC 1.14.16.1). Catalysed by phenylalanine-4-hydroxylase: 111142182.
  4a-Hydroxytetrahydrobiopterin => Dihydrobiopterin. 4a-Hydroxytetrahydrobiopterin <=> Dihydrobiopterin + H2O (R04734, EC 4.2.1.96). Catalysed by 4a-hydroxytetrahydrobiopterin dehydratase: 111141232, 111145153.
  Dihydrobiopterin <=> Tetrahydrobiopterin. Dihydrobiopterin + NADH + H+ <=> Tetrahydrobiopterin + NAD+ (R01793, EC 1.5.1.34). Catalysed by dihydropteridine reductase: 111148980.
  Tetrahydrobiopterin => 4a-Hydroxytetrahydrobiopterin. L-Tyrosine + Tetrahydrobiopterin + Oxygen <=> 3,4-Dihydroxy-L-phenylalanine + 4a-Hydroxytetrahydrobiopterin (R07212, EC 1.14.16.2). Catalysed by tyrosine 3-monooxygenase: 111149999.
  Tetrahydrobiopterin => 4a-Hydroxytetrahydrobiopterin. L-Tryptophan + Tetrahydrobiopterin + Oxygen <=> 5-Hydroxy-L-tryptophan + 4a-Hydroxytetrahydrobiopterin (R07213, EC 1.14.16.4). Catalysed by tryptophan 5-monooxygenase: 111142174, 111150060.
  Dihydrobiopterin <=> Tetrahydrobiopterin. Dihydrobiopterin + NADPH + H+ <=> Tetrahydrobiopterin + NADP+ (R01794, EC 1.5.1.34). Catalysed by dihydropteridine reductase: 111148980.
  7,8-Dihydrobiopterin => Tetrahydrobiopterin. Tetrahydrobiopterin + NADP+ <=> 7,8-Dihydrobiopterin + NADPH + H+ (R11765, EC 1.5.1.3). Catalysed by dihydrofolate reductase: 111148259.
  Sepiapterin => 7,8-Dihydrobiopterin. 7,8-Dihydrobiopterin + NADP+ <=> Sepiapterin + NADPH + H+ (R02975, EC 1.1.1.153, 1.1.1.184). Catalysed by sepiapterin reductase: 111148133; carbonyl reductase 1: 111155701, 111155789.
  6-Pyruvoyltetrahydropterin => 6-(1'-Hydroxy-2'-oxopropyl)-tetrahydropterin. 6-(1'-Hydroxy-2'-oxopropyl)-tetrahydropterin + NADP+ <=> 6-Pyruvoyltetrahydropterin + NADPH + H+ (R11763, EC 1.1.1.153, 1.1.1.213). Catalysed by sepiapterin reductase: 111148133; aldo-keto reductase family 1 member C3: 111158636.
  6-(1'-Hydroxy-2'-oxopropyl)-tetrahydropterin => Tetrahydrobiopterin. Tetrahydrobiopterin + NADP+ <=> 6-(1'-Hydroxy-2'-oxopropyl)-tetrahydropterin + NADPH + H+ (R11764, EC 1.1.1.21). Catalysed by aldehyde reductase: 111152013.
  Molybdoenzyme molybdenum cofactor => Thio-molybdenum cofactor. Molybdoenzyme molybdenum cofactor + L-Cysteine + Reduced acceptor + H+ <=> Thio-molybdenum cofactor + L-Alanine + H2O + Acceptor (R11583, EC 2.8.1.9). Catalysed by molybdenum cofactor sulfurtransferase: 111142621.
  THF-polyglutamate <=> THF-polyglutamate. ATP + THF-polyglutamate(n) + L-Glutamate <=> ADP + Orthophosphate + THF-polyglutamate(n+1) (R04241, EC 6.3.2.17). Catalysed by folylpolyglutamate synthase: 111145665.
  THF-polyglutamate => Tetrahydrofolate. THF-polyglutamate + (n-1) H2O <=> Tetrahydrofolate + (n-1) L-Glutamate (R04242, EC 3.4.19.9). Catalysed by gamma-glutamyl hydrolase: 111155475.

## Modules complete in this genome
  Tetrahydrobiopterin biosynthesis, GTP => BH4 (M00842)
  Molybdenum cofactor biosynthesis, GTP => molybdenum cofactor (M00880)
